Burkholderia ambifaria B21-004
==============================

Carbohydrate-active enzymes of this genome, by CAZy family (locus or protein name [GenBank protein]).
Taxonomy ID: 152480
Lineage: cellular organisms; Bacteria; Pseudomonadati; Pseudomonadota; Betaproteobacteria; Burkholderiales; Burkholderiaceae; Burkholderia; Burkholderia cepacia complex
Glycoside Hydrolases (GH) in 50 proteins; GlycosylTransferases (GT) in 78 proteins; Carbohydrate Esterases (CE) in 4 proteins; Carbohydrate-Binding Modules (CBM) in 11 proteins

GH1 (1): LMA00_14985 [UEP47945.1]
GH2 (1): LMA00_23750 [UEP50024.1]
GH3 (3): LMA00_12310 [UEP47428.1]; LMA00_05240 (NagZ) [UEP49168.1]; LMA00_23675 [UEP50010.1]
GH8 (1): LMA00_06565 (BcsZ) [UEP49411.1]
GH13 (2): LMA00_30185 (TreS) [UEP53232.1]; LMA00_30160 (TreY) [UEP52988.1]
GH15 (2): LMA00_11885 [UEP47347.1]; LMA00_30405 [UEP53032.1]
GH18+CBM5+CBM5 (1): LMA00_08465 [UEP46702.1]
GH19 (1): LMA00_11165 [UEP47216.1]
GH20 (1): LMA00_14365 [UEP47824.1]
GH23 (3): LMA00_15490 [UEP48042.1]; LMA00_04240 [UEP48983.1]; LMA00_28530 [UEP50934.1]
GH23+CBM50+CBM50 (1): LMA00_06060 [UEP49315.1]
GH24 (2): LMA00_07930 [UEP49667.1]; LMA00_27295 [UEP50699.1]
GH28 (1): LMA00_32545 [UEP52545.1]
GH31 (1): LMA00_23545 [UEP49984.1]
GH32 (1): LMA00_24065 [UEP50085.1]
GH37 (1): LMA00_27175 (TreA) [UEP50676.1]
GH42 (2): LMA00_17885 [UEP51334.1]; LMA00_31600 [UEP53247.1]
GH53 (1): LMA00_31590 [UEP52375.1]
GH68 (1): LMA00_24070 [UEP50086.1]
GH73 (1): LMA00_15405 (FlgJ) [UEP48025.1]
GH77 (1): LMA00_30165 (MalQ) [UEP52989.1]
GH87 (2): LMA00_12160 [UEP47398.1]; LMA00_23730 [UEP50020.1]
GH102 (1): LMA00_02295 [UEP48622.1]
GH103 (1): LMA00_04815 (MltB) [UEP49087.1]
GH176 (1): LMA00_27585 [UEP50753.1]
GHnc (8): LMA00_00330 [UEP48254.1]; LMA00_06475 [UEP49393.1]; LMA00_33535 [UEP52723.1]; LMA00_26665 [UEP50577.1]; LMA00_25835 [UEP50417.1]; LMA00_24110 [UEP50093.1]; LMA00_27070 [UEP50655.1]; LMA00_09615 (MltG) [UEP46929.1]
GHnc+GH13 (1): LMA00_30190 [UEP52993.1]
GT1 (2): LMA00_28365 [UEP50902.1]; LMA00_20875 [UEP51890.1]
GT2 (18): LMA00_11815 [UEP47335.1]; LMA00_11810 [UEP47334.1]; LMA00_14045 [UEP47761.1]; LMA00_09450 [UEP46896.1]; LMA00_00130 [UEP48217.1]; LMA00_03970 [UEP48933.1]; LMA00_22930 [UEP49868.1]; LMA00_29840 [UEP52931.1]; LMA00_22760 [UEP52238.1]; LMA00_17570 [UEP51272.1]; LMA00_23725 [UEP50019.1]; LMA00_23235 (PgaC) [UEP49927.1]; LMA00_06590 (BcsA) [UEP49416.1]; LMA00_31815 [UEP52417.1]; LMA00_20955 [UEP52271.1]; LMA00_21460 [UEP52002.1]; LMA00_29815 [UEP52926.1]; LMA00_28355 [UEP50900.1]
GT4 (18): LMA00_11615 [UEP47298.1]; LMA00_03920 [UEP48923.1]; LMA00_00915 [UEP48368.1]; LMA00_03930 [UEP48925.1]; LMA00_05805 [UEP49268.1]; LMA00_05790 [UEP49266.1]; LMA00_03925 [UEP48924.1]; LMA00_05380 [UEP49191.1]; LMA00_03965 [UEP48932.1]; LMA00_09575 [UEP46921.1]; LMA00_19235 [UEP51580.1]; LMA00_29825 [UEP52928.1]; LMA00_21480 [UEP52006.1]; LMA00_21475 [UEP52005.1]; LMA00_23715 [UEP50018.1]; LMA00_23720 [UEP52297.1]; LMA00_28320 [UEP50894.1]; LMA00_29860 [UEP52934.1]
GT4+GT4 (1): LMA00_22415 [UEP52176.1]
GT4+GT9+GT4 (1): LMA00_03905 [UEP48921.1]
GT9 (7): LMA00_04430 (WaaC) [UEP49019.1]; LMA00_13445 (WaaF) [UEP47644.1]; LMA00_03985 (WaaC) [UEP48936.1]; LMA00_11825 [UEP47337.1]; LMA00_11830 [UEP49812.1]; LMA00_29820 [UEP52927.1]; LMA00_29805 [UEP52924.1]
GT19 (1): LMA00_10130 (LpxB) [UEP47025.1]
GT20 (3): LMA00_05370 (OtsA) [UEP49189.1]; LMA00_12205 (OtsA) [UEP47407.1]; LMA00_24945 (OtsA) [UEP50249.1]
GT21 (2): LMA00_05430 (HpnI) [UEP49201.1]; LMA00_28625 (HpnI) [UEP50952.1]
GT25 (1): LMA00_31040 [UEP53142.1]
GT28 (1): LMA00_02420 (MurG) [UEP48641.1]
GT30 (1): LMA00_03995 (WaaA) [UEP48938.1]
GT41 (4): LMA00_00860 [UEP48358.1]; LMA00_00855 [UEP48357.1]; LMA00_00865 [UEP48359.1]; LMA00_00840 [UEP48354.1]
GT51 (7): LMA00_02685 (MtgA) [UEP48692.1]; LMA00_01660 [UEP48501.1]; LMA00_09905 [UEP46983.1]; LMA00_25875 (PbpC) [UEP50425.1]; LMA00_16995 [UEP51161.1]; LMA00_28910 [UEP51001.1]; LMA00_24435 [UEP50155.1]
GT60 (1): LMA00_15855 [UEP48113.1]
GT83 (1): LMA00_09435 [UEP46893.1]
GT84+GH189+GH94 (1): LMA00_22600 [UEP52209.1]
GT104 (1): LMA00_05255 (EarP) [UEP49171.1]
GT119 (2): LMA00_02415 (FtsW) [UEP48640.1]; LMA00_16035 (RodA) [UEP48145.1]
GT121 (2): LMA00_11820 [UEP47336.1]; LMA00_05780 [UEP49264.1]
GTnc (2): LMA00_00810 [UEP48348.1]; LMA00_21465 [UEP52003.1]
CE4 (1): LMA00_09980 (PuuE) [UEP49803.1]
CE4+GH153 (1): LMA00_23240 (PgaB) [UEP49928.1]
CE9 (1): LMA00_14385 (NagA) [UEP47827.1]
CE11 (1): LMA00_02455 (LpxC) [UEP48648.1]
CBM32 (1): LMA00_28325 [UEP50895.1]
CBM48+GH13 (3): LMA00_30180 (GlgB) [UEP52992.1]; LMA00_30170 (TreZ) [UEP52990.1]; LMA00_30175 (GlgX) [UEP52991.1]
CBM50 (5): LMA00_06230 [UEP49347.1]; LMA00_09550 (LysM) [UEP46916.1]; LMA00_09255 [UEP46858.1]; LMA00_22100 [UEP52116.1]; LMA00_26075 [UEP50463.1]